Cell wall organisation > pectin > modification and degradation > polygalacturonase activities > polygalacturonase (QRT3)
Setaria viridis, MapMan bin assignment (PLAZA 5.0)

Identifier: 21.3.5.1.2
Parent bin: Cell wall organisation > pectin > modification and degradation > polygalacturonase activities

Genes assigned to this bin (1):
- LOC117865765 (polygalacturonase QRT3)
